Phospholipid metabolism in [Mycoplasma] phocae

Class: Lipid metabolism. Proteins placed by automatic annotation (unreviewed entries).

Member: acyl phosphate:glycerol-3-phosphate acyltransferase (EC 2.3.1.275). Genes: plsY (DA803_02795, A0A2Z5IRL0)
  an acyl phosphate + sn-glycerol 3-phosphate = a 1-acyl-sn-glycero-3-phosphate + phosphate [RHEA:34075]
Member: phosphate acyltransferase (EC 2.3.1.274). Genes: plsX (DA803_03015, A0A2Z5IQN9)
  a fatty acyl-[ACP] + phosphate = an acyl phosphate + holo-[ACP] [RHEA:42292]
